Organism: Miscanthus sinensis
Source: MapMan bin assignment (PLAZA 5.0)

Serine decarboxylase (2):
Misin07G373700 Misin08G157800

Kinase (2):
Misin03G179400 Misin04G198800

CTP:phosphorylethanolamine cytidylyltransferase (5):
Misin09G001000, Misin07G140400, Misin19G050000, Misin13G054900, Misin10G011600

Aminoalcohol phosphotransferase (6):
Misin07G017600, Misin08G014600, Misin15G090000, Misin18G085100, Misin19G082400, Misin19G121500

MapMan bin: Lipid metabolism > glycerolipid biosynthesis > phosphatidylethanolamine > CDP-ethanolamine pathway
Identifier: 5.2.4.1
Parent bin: Lipid metabolism > glycerolipid biosynthesis > phosphatidylethanolamine
Child terms with annotated genes: Lipid metabolism > glycerolipid biosynthesis > phosphatidylethanolamine > CDP-ethanolamine pathway > serine decarboxylase (2); Lipid metabolism > glycerolipid biosynthesis > phosphatidylethanolamine > CDP-ethanolamine pathway > ethanolamine kinase (2); Lipid metabolism > glycerolipid biosynthesis > phosphatidylethanolamine > CDP-ethanolamine pathway > CTP:phosphorylethanolamine cytidylyltransferase (5); Lipid metabolism > glycerolipid biosynthesis > phosphatidylethanolamine > CDP-ethanolamine pathway > aminoalcohol phosphotransferase (6)
